Organism: Phenylobacterium kunshanense. Proteins placed by automatic annotation (unreviewed entries).

Sub-pathway: (R)-pantoate from 3-methyl-2-oxobutanoate
Step 1 of 2: 3-methyl-2-oxobutanoate hydroxymethyltransferase (EC 2.1.2.11). Genes: panB (DJ019_00860, A0A328BNN3)
  (6R)-5,10-methylene-5,6,7,8-tetrahydrofolate + 3-methyl-2-oxobutanoate + H2O = 2-dehydropantoate + (6S)-5,6,7,8-tetrahydrofolate [RHEA:11824]

Sub-pathway: beta-alanine from L-aspartate
Step 1 of 1: aspartate 1-decarboxylase (EC 4.1.1.11). Genes: panD (DJ019_11810, A0A328BIA6)
  L-aspartate + H(+) = beta-alanine + CO2 [RHEA:19497]

Sub-pathway: (R)-pantothenate from (R)-pantoate and beta-alanine
Step 1 of 1: pantoate--beta-alanine ligase (AMP-forming) (EC 6.3.2.1). Genes: panC (DJ019_07420, A0A328BKS5)
  (R)-pantoate + beta-alanine + ATP = (R)-pantothenate + AMP + diphosphate + H(+) [RHEA:10912]

Pathway: (R)-pantothenate biosynthesis (cofactor biosynthesis) in Phenylobacterium kunshanense.
